A KEGG organism pathway
Organism: Mangrovimonas sp. YM274 (Prokaryotes > Bacteria > Bacteroidota > Mangrovimonas)
Projected from a reference pathway through KEGG orthologs, so not all of it need apply to this organism.

[Genes]
recJ (RBH95_01775): single-stranded-DNA-specific exonuclease RecJ [K07462; EC 3.1.-.-]
ssb (RBH95_02210): single-stranded DNA-binding protein [K03111]
ssb (RBH95_02575): single-stranded DNA-binding protein [K03111]
RBH95_11700: DNA replication/repair protein RecF [K03629]
recO (RBH95_02370): DNA repair protein RecO [K03584]
recR (RBH95_05335): recombination mediator RecR [K06187]
recA (RBH95_00575): recombinase RecA [K03553]
polA (RBH95_03115): DNA polymerase I [K02335; EC 2.7.7.7]
ruvA (RBH95_03280): Holliday junction branch migration protein RuvA [K03550]
ruvB (RBH95_03245): Holliday junction branch migration DNA helicase RuvB [K03551; EC 5.6.2.4]
ruvC (RBH95_15715): crossover junction endodeoxyribonuclease RuvC [K01159; EC 3.1.21.10]
recG (RBH95_07595): ATP-dependent DNA helicase RecG [K03655; EC 5.6.2.4]
dnaE (RBH95_03020): DNA polymerase III subunit alpha [K02337; EC 2.7.7.7]
dnaE (RBH95_07515): DNA polymerase III subunit alpha [K02337; EC 2.7.7.7]
dnaN (RBH95_08260): DNA polymerase III subunit beta [K02338; EC 2.7.7.7]
RBH95_10060: DNA polymerase III subunit gamma/tau [K02343; EC 2.7.7.7]
holA (RBH95_07675): DNA polymerase III subunit delta [K02340; EC 2.7.7.7]
RBH95_00930: DNA polymerase III subunit delta' [K02341; EC 2.7.7.7]
RBH95_05365: 3'-5' exonuclease [K02342; EC 2.7.7.7]
RBH95_07500: exonuclease domain-containing protein [K02342; EC 2.7.7.7]
RBH95_09865: 3'-5' exonuclease [K02342; EC 2.7.7.7]
RBH95_10595: exonuclease domain-containing protein [K02342; EC 2.7.7.7]
priA (RBH95_11050): primosomal protein N' [K04066; EC 5.6.2.4]

The pathway described above: Homologous recombination - Mangrovimonas sp. YM274
KEGG pathway mang03440
Class: Genetic Information Processing > Replication and repair
